Organism: Eucalyptus grandis
Source: MapMan bin assignment (PLAZA 5.0)

Genes assigned to this bin (1):
- LOC104440713 (histone H3-like centromeric protein HTR12)

MapMan bin: Cell cycle organisation > mitosis and meiosis > chromosome segregation > centromere assembly and maintenance > histone H3 variant (CENH3)
Identifier: 13.3.2.2.3
Parent bin: Cell cycle organisation > mitosis and meiosis > chromosome segregation > centromere assembly and maintenance
